3-phenylpropanoate degradation in Burkholderia paludis

Class: Aromatic compound metabolism. Proteins placed by automatic annotation (unreviewed entries).

Member: 2-oxopent-4-enoate hydratase (EC 4.2.1.80). Genes: mhpD (BPA30113_01344, A0A6J5DPU8)
  (S)-4-hydroxy-2-oxopentanoate = (2Z)-2-hydroxypenta-2,4-dienoate + H2O [RHEA:22580]
Member: 3-carboxyethylcatechol 2,3-dioxygenase (EC 1.13.11.16). Genes: mhpB (BPA30113_01343, A0A6J5DP95)
  (2E)-3-(2,3-dihydroxyphenyl)prop-2-enoate + O2 = (2Z,4E,7E)-2-hydroxy-6-oxonona-2,4,7-trienedioate + H(+) [RHEA:25054]
  3-(2,3-dihydroxyphenyl)propanoate + O2 = (2Z,4E)-2-hydroxy-6-oxonona-2,4-dienedioate + H(+) [RHEA:23840]
Member: 3-(3-hydroxy-phenyl)propanoic acid hydroxylase (EC 1.14.13.127). Genes: mhpA (BPA30113_01342, A0A6J5DLE4)
  (2E)-3-(3-hydroxyphenyl)prop-2-enoate + NADH + O2 + H(+) = (2E)-3-(2,3-dihydroxyphenyl)prop-2-enoate + NAD(+) + H2O [RHEA:27846]
  3-(3-hydroxyphenyl)propanoate + NADH + O2 + H(+) = 3-(2,3-dihydroxyphenyl)propanoate + NAD(+) + H2O [RHEA:24785]
Member: 2-hydroxy-6-oxonona-2,4-dienedioate hydrolase (EC 3.7.1.14). Genes: mhpC (BPA30113_01348, A0A6J5DQ93)
  (2Z,4E,7E)-2-hydroxy-6-oxonona-2,4,7-trienedioate + H2O = (2Z)-2-hydroxypenta-2,4-dienoate + fumarate + H(+) [RHEA:34191]
  (2Z,4E)-2-hydroxy-6-oxonona-2,4-dienedioate + H2O = (2Z)-2-hydroxypenta-2,4-dienoate + succinate + H(+) [RHEA:34187]
